Polyketide sugar unit biosynthesis - Enterobacter cloacae ECNIH5
KEGG pathway ecli00523
Organism: Enterobacter cloacae ECNIH5 (Prokaryotes > Bacteria > Enterobacteria > Enterobacter)
Genes are placed on KEGG's reference pathway by orthology. The organism may not use every step.
Class: Metabolism > Metabolism of terpenoids and polyketides

[dTDP-L-Rha biosynthesis, Glc-1P => dTDP-L-Rha (module M00793, complete in this genome)]
(1) D-Glucose 1-phosphate => dTDP-glucose. dTTP + D-Glucose 1-phosphate <=> Diphosphate + dTDP-glucose (R02328, EC 2.7.7.24). Catalysed by glucose-1-phosphate thymidylyltransferase: ECNIH5_13965.
(2) dTDP-glucose => dTDP-4-oxo-6-deoxy-D-glucose. dTDP-glucose <=> dTDP-4-oxo-6-deoxy-D-glucose + H2O (R06513, EC 4.2.1.46). Catalysed by dTDP-glucose 4,6-dehydratase: ECNIH5_13970.
(3) dTDP-4-oxo-6-deoxy-D-glucose <=> dTDP-4-dehydro-beta-L-rhamnose (R06514, EC 5.1.3.13). Catalysed by dTDP-4-dehydrorhamnose 3,5-epimerase: ECNIH5_13955.
(4) dTDP-4-dehydro-beta-L-rhamnose => dTDP-L-rhamnose. dTDP-L-rhamnose + NADP+ <=> dTDP-4-dehydro-beta-L-rhamnose + NADPH + H+ (R02777, EC 1.1.1.133). Catalysed by dTDP-4-dehydrorhamnose reductase: ECNIH5_13960.

[Compounds on the reference map, across all species]
D-Glucose 1-phosphate; dTDP-4-dehydro-beta-L-rhamnose; dTDP-glucose; dTDP-6-deoxy-beta-L-talose; dTDP-L-rhamnose; dTDP-4-amino-4,6-dideoxy-D-glucose; dTDP-D-glucuronate; dTDP-3,4-dioxo-2,6-dideoxy-D-glucose; dTDP-D-fucose; dTDP-4-dimethylamino-4,6-dideoxy-5-C-methyl-D-allose; dTDP-4-oxo-5-C-methyl-L-rhamnose; dTDP-4-amino-4,6-dideoxy-5-C-methyl-D-allose; dTDP-4-oxo-6-deoxy-D-glucose; dTDP-3-oxo-6-deoxy-D-glucose; dTDP-3-oxo-4,6-dideoxy-D-glucose; dTDP-3-amino-3,4,6-trideoxy-D-glucose; dTDP-D-desosamine; dTDP-6-deoxy-D-allose; dTDP-3-methyl-4-oxo-2,6-dideoxy-L-allose; dTDP-L-mycarose; Maltol; dTDP-L-megosamine; dTDP-L-olivose; dTDP-L-oleandrose; dTDP-4-oxo-2,6-dideoxy-D-glucose; dTDP-3-amino-3,6-dideoxy-D-glucose; dTDP-4-oxo-6-deoxy-D-allose; dTDP-4-oxo-2,6-dideoxy-L-mannose; dTDP-4-oxo-2,6-dideoxy-D-allose; dTDP-D-mycaminose; dTDP-3-amino-2,3,6-trideoxy-4-keto-D-glucose; dTDP-5-dimethyl-L-lyxose; dTDP-3-oxo-2,6-dideoxy-D-glucose; dTDP-2,6-dideoxy-D-kanosamine; dTDP-D-angolosamine; dTDP-4-oxo-2,3,6-trideoxy-D-glucose; dTDP-4-amino-2,3,4,6-tetradeoxy-D-glucose; dTDP-D-forosamine; dTDP-3-methyl-4-oxo-2,6-dideoxy-D-glucose; dTDP-3-amino-3,6-dideoxy-alpha-D-galactopyranose; dTDP-3-dimethylamino-3,6-dideoxy-alpha-D-galactopyranose; dTDP-3-dehydro-6-deoxy-alpha-D-galactopyranose; dTDP-3-acetamido-3,6-dideoxy-alpha-D-galactopyranose; dTDP-alpha-D-fucofuranose; dTDP-3-O-methyl-4-oxo-2,6-dideoxy-L-mannose; dTDP-3-N,N-dimethylamino-2,3,6-trideoxy-4-keto-D-glucose; dTDP-3-N,N-dimethylamino-4-oxo-2,3,6-trideoxy-L-allose; dTDP-4-hydroxyamino-4,6-dideoxy-alpha-D-glucose; dTDP-4-deoxy-4-thio-alpha-D-digitoxose; dTDP-3-O-methyl-beta-L-rhamnose; dTDP-4-oxo-alpha-D-xylose; dTDP-4-oxo-2-deoxy-alpha-D-pentos-2-ene; dTDP-4-oxo-2-deoxy-beta-L-xylose; dTDP-4-amino-2,4-dideoxy-beta-L-xylose; dTDP-4-methylamino-2,4-dideoxy-beta-L-xylose; dTDP-4-ethylamino-3-O-methyl-2,4-dideoxy-L-threo-pentopyranose; dTDP-3-methyl-4-oxo-alpha-D-ribopyranose; dTDP-madurosamine

[Modules complete in this genome]
- dTDP-L-Rha biosynthesis, Glc-1P => dTDP-L-Rha (M00793)

[Related pathways]
- Novobiocin biosynthesis; Amino sugar and nucleotide sugar metabolism; Streptomycin biosynthesis
